Phosphonate and phosphinate metabolism - Brevibacillus borstelensis
KEGG pathway bbor00440
Organism: Brevibacillus borstelensis (Prokaryotes > Bacteria > Bacilli > Brevibacillus)
Projected from a reference pathway through KEGG orthologs, so not all of it need apply to this organism.
Only part of this genome's gene assignments is listed here.
Class: Metabolism > Metabolism of other amino acids

Reactions:
* Phosphonoacetaldehyde => Acetaldehyde. Phosphonoacetaldehyde + H2O <=> Acetaldehyde + Orthophosphate (R00747, EC 3.11.1.1). Catalysed by phosphonoacetaldehyde hydrolase: RFB14_13260.
* 2-Aminoethylphosphonate => Phosphonoacetaldehyde. 2-Aminoethylphosphonate + Pyruvate <=> Phosphonoacetaldehyde + L-Alanine (R04152, EC 2.6.1.37). Catalysed by 2-aminoethylphosphonate-pyruvate transaminase: phnW (RFB14_06015), phnW (RFB14_13255).
